Iron-sulfur cluster biosynthesis in Deefgea piscis

Class: Cofactor biosynthesis. Proteins placed by automatic annotation (unreviewed entries).

Member: cysteine desulfurase (EC 2.8.1.7). Genes: iscS (HQN60_01930, A0A6M8SQL7)
  (sulfur carrier)-H + L-cysteine = (sulfur carrier)-SH + L-alanine [RHEA:43892]
